Organism: Tarenaya hassleriana
Source: MapMan bin assignment (PLAZA 5.0)

Genes assigned to this bin (2):
- THA.LOC104816825
- THA.LOC104823703

MapMan bin: Protein biosynthesis > translation elongation > eEF1 aminoacyl-tRNA binding factor activity > eEF1B eEF1A-GDP-recycling complex > component eEF1B-gamma
Identifier: 17.5.1.2.2
Parent bin: Protein biosynthesis > translation elongation > eEF1 aminoacyl-tRNA binding factor activity > eEF1B eEF1A-GDP-recycling complex
